Cholesterol biosynthesis in Notodromas monacha

Class: Steroid biosynthesis. Proteins placed by automatic annotation (unreviewed entries).

Member: diphosphomevalonate decarboxylase (EC 4.1.1.33). Genes: NMOB1V02_LOCUS10708 (A0A7R9GJ42)
  (R)-5-diphosphomevalonate + ATP = isopentenyl diphosphate + ADP + CO2 + phosphate [RHEA:23732]
Member: 7-dehydrocholesterol reductase (EC 1.3.1.21). Genes: NMOB1V02_LOCUS6780 (A0A7R9BS16)
  cholesterol + NADP(+) = 7-dehydrocholesterol + NADPH + H(+) [RHEA:23984]
  7-dehydrodesmosterol + NADPH + H(+) = desmosterol + NADP(+) [RHEA:46740]
